UDP-alpha-D-xylose biosynthesis in beta proteobacterium KB13

Class: Nucleotide-sugar biosynthesis. Proteins placed by automatic annotation (unreviewed entries).

Other members. Genes: KB13_437 (B6BTK7)
